Protein homeostasis > ubiquitin-proteasome system > ubiquitin-fold protein conjugation > Cullin-based ubiquitylation complexes > CUL4-DDB1 E3 ubiquitin ligase complexes
Capsicum annuum, MapMan bin assignment (PLAZA 5.0)

Identifier: 19.2.2.8.3
Parent bin: Protein homeostasis > ubiquitin-proteasome system > ubiquitin-fold protein conjugation > Cullin-based ubiquitylation complexes
Child terms with annotated genes: Protein homeostasis > ubiquitin-proteasome system > ubiquitin-fold protein conjugation > Cullin-based ubiquitylation complexes > CUL4-DDB1 E3 ubiquitin ligase complexes > scaffold component CUL4 (1); Protein homeostasis > ubiquitin-proteasome system > ubiquitin-fold protein conjugation > Cullin-based ubiquitylation complexes > CUL4-DDB1 E3 ubiquitin ligase complexes > core adapter component DDB1 (3); Protein homeostasis > ubiquitin-proteasome system > ubiquitin-fold protein conjugation > Cullin-based ubiquitylation complexes > CUL4-DDB1 E3 ubiquitin ligase complexes > COP10-DET1 module (2); Protein homeostasis > ubiquitin-proteasome system > ubiquitin-fold protein conjugation > Cullin-based ubiquitylation complexes > CUL4-DDB1 E3 ubiquitin ligase complexes > substrate adaptor activities (1)

Protein homeostasis > ubiquitin-proteasome system > ubiquitin-fold protein conjugation > Cullin-based ubiquitylation complexes > CUL4-DDB1 E3 ubiquitin ligase complexes > scaffold component CUL4 (1):
CAN.G39.2

Protein homeostasis > ubiquitin-proteasome system > ubiquitin-fold protein conjugation > Cullin-based ubiquitylation complexes > CUL4-DDB1 E3 ubiquitin ligase complexes > core adapter component DDB1 (3):
- CAN.G1437.4
- CAN.G1126.16
- CAN.G371.123

Protein homeostasis > ubiquitin-proteasome system > ubiquitin-fold protein conjugation > Cullin-based ubiquitylation complexes > CUL4-DDB1 E3 ubiquitin ligase complexes > COP10-DET1 module (2):
CAN.G158.21 CAN.G40.1

Protein homeostasis > ubiquitin-proteasome system > ubiquitin-fold protein conjugation > Cullin-based ubiquitylation complexes > CUL4-DDB1 E3 ubiquitin ligase complexes > substrate adaptor activities (1):
CAN.G1660.1
